Peptidoglycan biosynthesis in Gloeobacter violaceus PCC 7421

Class: Cell wall biogenesis. Proteins placed by automatic annotation (unreviewed entries).

Member: UDP-N-acetylmuramate dehydrogenase (EC 1.3.1.98). Genes: murB (gll3708, Q7NF19), murB (gll1780, Q7NJQ2)
  UDP-N-acetyl-alpha-D-muramate + NADP(+) = UDP-N-acetyl-3-O-(1-carboxyvinyl)-alpha-D-glucosamine + NADPH + H(+) [RHEA:12248]
Member: peptidoglycan glycosyltransferase (EC 2.4.99.28). Genes: rodA (glr1486, Q7NKJ1)
  [GlcNAc-(1->4)-Mur2Ac(oyl-L-Ala-gamma-D-Glu-L-Lys-D-Ala-D-Ala)](n)-di-trans,octa-cis-undecaprenyl diphosphate + beta-D-GlcNAc-(1->4)-Mur2Ac(oyl-L-Ala-gamma-D-Glu-L-Lys-D-Ala-D-Ala)-di-trans,octa-cis-undecaprenyl diphosphate = [GlcNAc-(1->4)-Mur2Ac(oyl-L-Ala-gamma-D-Glu-L-Lys-D-Ala-D-Ala)](n+1)-di-trans,octa-cis-undecaprenyl diphosphate + di-trans,octa-cis-undecaprenyl diphosphate + H(+) [RHEA:23708]
Member: UDP-N-acetylmuramoyl-tripeptide--D-alanyl-D-alanine ligase (EC 6.3.2.10). Genes: murF (Q7NHY6)
  D-alanyl-D-alanine + UDP-N-acetyl-alpha-D-muramoyl-L-alanyl-gamma-D-glutamyl-meso-2,6-diaminopimelate + ATP = UDP-N-acetyl-alpha-D-muramoyl-L-alanyl-gamma-D-glutamyl-meso-2,6-diaminopimeloyl-D-alanyl-D-alanine + ADP + phosphate + H(+) [RHEA:28374]
Other members. Genes: murJ (gll1471, Q7NKK6), glr0971 (Q7NLZ8)
